Organism: Streptomyces silvensis. Proteins placed by automatic annotation (unreviewed entries).

Sub-pathway: L-threonine from L-aspartate
Step 1 of 5: aspartate kinase (EC 2.7.2.4). Genes: AT728_33310 (A0A0W7WS00), AT728_21770 (A0A0W7X8Z7)
  L-aspartate + ATP = 4-phospho-L-aspartate + ADP [RHEA:23776]
Step 2 of 5: aspartate-semialdehyde dehydrogenase (EC 1.2.1.11). Genes: asd (AT728_33305, A0A0W7WS37), asd (AT728_35335, A0A0W7WW94)
  L-aspartate 4-semialdehyde + phosphate + NADP(+) = 4-phospho-L-aspartate + NADPH + H(+) [RHEA:24284]
Step 3 of 5: homoserine dehydrogenase (EC 1.1.1.3). Genes: AT728_17175 (A0A0W7WZV4)
  L-homoserine + NAD(+) = L-aspartate 4-semialdehyde + NADH + H(+) [RHEA:15757]
  L-homoserine + NADP(+) = L-aspartate 4-semialdehyde + NADPH + H(+) [RHEA:15761]
Step 4 of 5: homoserine kinase (EC 2.7.1.39). Genes: thrB (AT728_17165, A0A0W7WZV0)
  L-homoserine + ATP = O-phospho-L-homoserine + ADP + H(+) [RHEA:13985]
Step 5 of 5: threonine synthase (EC 4.2.3.1). Genes: AT728_17170 (A0A0W7WZV8)
  O-phospho-L-homoserine + H2O = L-threonine + phosphate [RHEA:10840]

Pathway: L-threonine biosynthesis (amino-acid biosynthesis) in Streptomyces silvensis.
